Tetrahydrofolate biosynthesis in Trichococcus palustris

Class: Cofactor biosynthesis. Proteins placed by automatic annotation (unreviewed entries).

Sub-pathway: 2-amino-4-hydroxy-6-hydroxymethyl-7,8-dihydropteridine diphosphate from 7,8-dihydroneopterin triphosphate
Step 3 of 4: dihydroneopterin aldolase (EC 4.1.2.25). Genes: Tpal_1449 (A0A143YK22)
  7,8-dihydroneopterin = 6-hydroxymethyl-7,8-dihydropterin + glycolaldehyde [RHEA:10540]
Step 4 of 4: 2-amino-4-hydroxy-6-hydroxymethyldihydropteridine diphosphokinase (EC 2.7.6.3). Genes: Tpal_1448 (A0A143YIP2)
  6-hydroxymethyl-7,8-dihydropterin + ATP = (7,8-dihydropterin-6-yl)methyl diphosphate + AMP + H(+) [RHEA:11412]

Sub-pathway: 7,8-dihydrofolate from 2-amino-4-hydroxy-6-hydroxymethyl-7,8-dihydropteridine diphosphate and 4-aminobenzoate
Step 1 of 2: dihydropteroate synthase (EC 2.5.1.15). Genes: Tpal_1450 (A0A143YNG7)
  (7,8-dihydropterin-6-yl)methyl diphosphate + 4-aminobenzoate = 7,8-dihydropteroate + diphosphate [RHEA:19949]

Sub-pathway: 5,6,7,8-tetrahydrofolate from 7,8-dihydrofolate
Step 1 of 1: dihydrofolate reductase (EC 1.5.1.3). Genes: Tpal_568 (A0A143Y955)
  (6S)-5,6,7,8-tetrahydrofolate + NADP(+) = 7,8-dihydrofolate + NADPH + H(+) [RHEA:15009]
